Amino sugar and nucleotide sugar metabolism in unclassified Prevotellaceae (metagenomic species pangenome msp_0470)
Subsystem of Gut microbiome atlas model msp_0470, a genome-scale metabolic model of unclassified Prevotellaceae (metagenomic species pangenome msp_0470). It holds 18 reactions.
The model file names no subsystems; reactions are grouped by the subsystem or pathway that their identifiers have in BiGG, VMH, KEGG or MetaCyc, so a group may be only a fragment of its pathway.

1. Hexosaminidase (rxn00016), EC 3.2.1.52
   H2O + Chitobiose → 2 N-Acetyl-D-glucosamine  (cytosol)

2. N-Acyl-D-glucosamine 2-epimerase (rxn00897), EC 5.1.3.8
   N-Acetyl-D-glucosamine ⇌ N-Acetyl-D-mannosamine  (cytosol)

3. N-Acetylneuraminate pyruvate-lyase (pyruvate-phosphorylating) (rxn01316), EC 2.5.1.56, 4.1.3.19
   H2O + Phosphoenolpyruvate + N-Acetyl-D-mannosamine → Phosphate + H+ + Neu5Ac  (cytosol)

4. N-Acetylneuraminate pyruvate-lyase (rxn01322), EC 4.1.3.3
   Neu5Ac ⇌ Pyruvate + N-Acetyl-D-mannosamine  (cytosol)

5. D-Glucosamine 1-phosphate 1,6-phosphomutase (rxn01485), EC 5.4.2.10, 5.4.2.2
   D-Glucosamine1-phosphate ⇌ D-Glucosamine phosphate  (cytosol)

6. D-Glucosamine-6-phosphate ketol-isomerase(deaminating) (rxn00552), EC 3.5.99.6
   H2O + D-Glucosamine phosphate ⇌ NH3 + D-fructose-6-phosphate  (cytosol)

7. CDPglucose 4,6-hydro-lyase (rxn01750), EC 4.2.1.45
   CDP-glucose → H2O + CDP-4-dehydro-6-deoxy-D-glucose  (cytosol)

8. N-Acetylneuraminate 9-phosphate pyruvate-lyase (rxn03064), EC 2.5.1.56, 2.5.1.57
   H2O + Phosphoenolpyruvate + N-Acetylmannosamine 6-phosphate → Phosphate + H+ + N-Acetylneuraminate 9-phosphate  (cytosol)

9. Acetyl-CoA:D-glucosamine-1-phosphate N-acetyltransferase (rxn03638), EC 2.3.1.157, 2.3.1.4
   Acetyl-CoA + D-Glucosamine1-phosphate → CoA + H+ + N-Acetyl-D-glucosamine1-phosphate  (cytosol)

10. UTP:N-acetyl-alpha-D-glucosamine-1-phosphate uridylyltransferase (rxn00293), EC 2.7.7.23
   UTP + N-Acetyl-D-glucosamine1-phosphate ⇌ PPi + UDP-N-acetylglucosamine  (cytosol)

11. UDP-N-acetyl-D-glucosamine 2-epimerase (rxn00297), EC 5.1.3.14
   UDP-N-acetylglucosamine ⇌ UDP-N-acetyl-D-mannosamine  (cytosol)

12. rxn01953, EC 3.1.4.-, 5.1.3.14
   H2O + UDP-N-acetyl-D-mannosamine → UDP + N-Acetyl-D-mannosamine  (cytosol)

13. Phosphoenolpyruvate:UDP-N-acetyl-D-glucosamine (rxn00461), EC 2.5.1.7
   UDP-N-acetylglucosamine + Phosphoenolpyruvate ⇌ Phosphate + H+ + UDP-N-acetylglucosamine enolpyruvate  (cytosol)

14. UDP-N-acetylmuramate:NADP+ oxidoreductase (rxn02284), EC 1.1.1.158
   NADH + H+ + UDP-N-acetylglucosamine enolpyruvate → NAD + UDP-MurNAc  (cytosol)

15. UDP-N-acetylmuramate:NADP+ oxidoreductase (rxn02285), EC 1.1.1.158
   NADPH + H+ + UDP-N-acetylglucosamine enolpyruvate → NADP + UDP-MurNAc  (cytosol)

16. rxn07476, EC 2.7.8.-
   Undecaprenylphosphate + UDP-L-Ara4FN ⇌ UDP + Undecaprenyl phosphate alpha-L-Ara4FN  (cytosol)

17. N-acetylmuramate 6-phosphate hydrolase (rxn08044), EC 4.2.1.126
   H2O + MurNAc 6-phosphate → D-Lactate + N-Acetyl-D-glucosamine 6-phosphate  (cytosol)

18. N-Acetyl-D-glucosamine-6-phosphate amidohydrolase (rxn01484), EC 3.5.1.25
   H2O + N-Acetyl-D-glucosamine 6-phosphate → Acetate + D-Glucosamine phosphate  (cytosol)